Nitrogen metabolism in Pantoea conspicua
Subsystem of 472705.4 (emmamglass/ProbioticsAndWomensHealth), a genome-scale metabolic model of Pantoea conspicua. It holds 5 reactions and 12 genes.
The model file names no subsystems; reactions are grouped by the subsystem or pathway that their identifiers have in BiGG, VMH, KEGG or MetaCyc, so a group may be only a fragment of its pathway.
The model names genes by KEGG entries, such as cyo:CD187_22175. These are probably homologs, not this organism's own genes.

1. ammonia:ferricytochrome-c oxidoreductase (rxn03978_c), EC 1.7.2.2
   6 Cytochrome c3+ + 2 H2O + NH3 ⇌ Nitrite + 6 Cytochrome c2+ + 7 H+  (cytosol)
   Genes: cyo:CD187_22175 or prag:EKN56_20175

2. ammonium-hydroxide:NADP+ oxidoreductase (rxn14028_c), EC 1.7.1.4
   3 NADH + 4 H+ + Nitrite → NH4OH + H2O + 3 NAD  (cytosol)
   Genes: pva:Pvag_1095 or pva:Pvag_2930 or pey:EE896_10895 or pagc:BEE12_05115 or pagg:AL522_12725

3. ethylnitronate:oxygen 2-oxidoreductase (nitrite-forming) (rxn14250_c), EC 1.13.12.16
   Ethylnitronate + O2 + H+ + FMNH2 ⇌ H2O + FMN + Acetaldehyde + Nitrite  (cytosol)
   Genes: bao:BAMF_2926

4. ATP:carbamate phosphotransferase (rxn01016_c), EC 2.7.2.2
   Carbamate + ATP ⇌ ADP + Carbamoylphosphate  (cytosol)
   Genes: haxi:HAALTHF_04080n or pagc:BEE12_10155 or pey:EE896_16165

5. Nitrile aminohydrolase (rxn00388_c), EC 3.5.5.1, 3.5.5.2, 3.5.5.5
   R-CN + 2 H2O ⇌ NH3 + Carboxylic acid  (cytosol)
   Genes: swi:Swit_2469

Genes: cyo:CD187_22175, prag:EKN56_20175, haxi:HAALTHF_04080n, pagc:BEE12_10155, pey:EE896_16165, pva:Pvag_1095, pva:Pvag_2930, pey:EE896_10895, pagc:BEE12_05115, pagg:AL522_12725, bao:BAMF_2926, swi:Swit_2469